L-lactaldehyde degradation (anaerobic) in Candidatus Alloclostridium intestinigallinarum
Subsystem of Alloclostridium_intestinigallinarum_corn_gapFilled_adapted (ParkinsonLab/Chicken_microbiome), a genome-scale metabolic model of Candidatus Alloclostridium intestinigallinarum. It holds 4 reactions and 1 gene.

- NAD + 1,2-Ethanediol <=> H+ + NADH + Glycolaldehyde in the cytosol. 1,2-Ethanediol:NAD+ oxidoreductase (EC 1.1.1.77), encoded by k141_473_1555_344. KEGG R01781; MetaNetX MNXR107167.
- NAD + 1,2-Propanediol <=> H+ + NADH + L-Lactaldehyde in the cytosol. Propane-1,2-diol:NAD+ oxidoreductase (EC 1.1.1.77), encoded by k141_473_1555_344. KEGG R02257; MetaNetX MNXR107413.
- NAD + (2S)-propane-1,2-diol <=> H+ + NADH + L-Lactaldehyde in the cytosol. (S)-Propane-1,2-diol:NAD+ oxidoreductase (EC 1.1.1.77), encoded by k141_473_1555_344.
- NAD + (R)-1,2-Propanediol <=> H+ + NADH + D-Lactaldehyde in the cytosol. (R)-Propane-1,2-diol:NAD+ oxidoreductase (EC 1.1.1.77), encoded by k141_473_1555_344. KEGG R03080; MetaNetX MNXR95713.